One subsystem of EMBL GEMs Desulfarculus baarsii DSM 2075, a genome-scale metabolic model of Desulfarculus baarsii DSM 2075: 5 reactions and 4 genes.
The model file names no subsystems; reactions are grouped by the subsystem or pathway that their identifiers have in BiGG, VMH, KEGG or MetaCyc, so a group may be only a fragment of its pathway.

1. Imidazole glycerol 3 phosphate synthase, EC 2.4.2.-, 4.1.3.-, 4.3.2.
   L-Glutamine + 5-[(5-phospho-1-deoxyribulos-1-ylamino)methylideneamino]-1-(5-phosphoribosyl)imidazole-4-carboxamide => 5-Amino-1-(5-Phospho-D-ribosyl)imidazole-4-carboxamide + D-erythro-1-(Imidazol-4-yl)glycerol 3-phosphate + L-Glutamate + 2 H+  (cytosol)
   Genes: WP_013258259.1

2. Imidazoleglycerol phosphate dehydratase, EC 4.2.1.19
   D-erythro-1-(Imidazol-4-yl)glycerol 3-phosphate + H+ => H2O + 3-(Imidazol-4-yl)-2-oxopropyl phosphate  (cytosol)
   Genes: WP_013258247.1

3. Histidinol phosphate transaminase, EC 2.6.1.9
   L-Glutamate + 3-(Imidazol-4-yl)-2-oxopropyl phosphate => 2-Oxoglutarate + H+ + L-Histidinol phosphate  (cytosol)
   Genes: WP_013259505.1

4. Methylmalonate semialdehyde dehydrogenase  acylating
   CoA + NAD+ + S Methylmalonate semialdehyde => CO2 + NADH + Propanoyl-CoA  (cytosol)

5. 2 keto 4 methylthiobutyrate transamination
   L-Aspartate + 2-keto-4-methylthiobutyrate => L-Methionine + Oxaloacetate  (cytosol)
   Genes: WP_013258679.1

Subsystem: Amino acids and related molecules